# Solute transport > carrier-mediated transport > DMT superfamily > solute transporter (TPPT)

Organism: Trifolium pratense
Source: MapMan bin assignment (PLAZA 5.0)

Genes assigned to this bin (5):
- TPR.G14034
- TPR.G19531
- TPR.G10971
- TPR.G9031
- TPR.G15615

Identifier: 24.2.1.7
Parent bin: Solute transport > carrier-mediated transport > DMT superfamily
